A KEGG organism pathway
Organism: Muntiacus reevesi (Reeves' muntjac) (Eukaryotes > Animals > Mammals > Artiodactyla)
Derived from the reference map by orthology, which does not show that the pathway is active here.

## Reaction sequence 1
(1) D-Galactose <=> alpha-D-Galactose (R10619, EC 5.1.3.3). Catalysed by aldose 1-epimerase: GALM (136164455).
(2) alpha-D-Galactose => alpha-D-Galactose 1-phosphate. ATP + alpha-D-Galactose <=> ADP + alpha-D-Galactose 1-phosphate (R01092, EC 2.7.1.6). Catalysed by galactokinase: GALK1 (136149981).
(3) alpha-D-Galactose 1-phosphate + UDP-glucose <=> UDP-alpha-D-galactose + D-Glucose 1-phosphate. UDP-glucose + alpha-D-Galactose 1-phosphate <=> D-Glucose 1-phosphate + UDP-alpha-D-galactose (R00955, EC 2.7.7.12). Catalysed by UDPglucose--hexose-1-phosphate uridylyltransferase: GALT (136176520).
(4) UDP-alpha-D-galactose <=> UDP-glucose. UDP-glucose <=> UDP-alpha-D-galactose (R00291, EC 5.1.3.2). Catalysed by UDP-glucose 4-epimerase: GALE (136163087).

## Further reactions
- D-Tagatose 6-phosphate <=> D-Tagatose 1,6-bisphosphate. D-Tagatose 6-phosphate + ATP <=> D-Tagatose 1,6-bisphosphate + ADP (R03236, EC 2.7.1.11). Catalysed by 6-phosphofructokinase 1: PFKP (136159331), PFKM (136167180), PFKL (136173245).
- D-Tagatose 6-phosphate <=> D-Tagatose 1,6-bisphosphate. CTP + D-Tagatose 6-phosphate <=> CDP + D-Tagatose 1,6-bisphosphate (R03237, EC 2.7.1.11). Catalysed by 6-phosphofructokinase 1: PFKP, PFKM, PFKL.
- D-Tagatose 6-phosphate <=> D-Tagatose 1,6-bisphosphate. UTP + D-Tagatose 6-phosphate <=> UDP + D-Tagatose 1,6-bisphosphate (R03238, EC 2.7.1.11). Catalysed by 6-phosphofructokinase 1: PFKP, PFKM, PFKL.
- D-Tagatose 6-phosphate <=> D-Tagatose 1,6-bisphosphate. ITP + D-Tagatose 6-phosphate <=> IDP + D-Tagatose 1,6-bisphosphate (R03239, EC 2.7.1.11). Catalysed by 6-phosphofructokinase 1: PFKP, PFKM, PFKL.
- UDP-alpha-D-galactose => Lactose. UDP-alpha-D-galactose + D-Glucose <=> UDP + Lactose (R00503, EC 2.4.1.22). Catalysed by alpha-lactalbumin: LALBA (136166097); beta-1,4-galactosyltransferase 1: B4GALT1 (136176416); beta-1,4-galactosyltransferase 2: B4GALT2 (136152976).
- Lactose => alpha-D-Glucose + D-Galactose. Lactose + H2O <=> alpha-D-Glucose + D-Galactose (R01678, EC 3.2.1.108, 3.2.1.23). Catalysed by lactase-phlorizin hydrolase: LCT (136163409); beta-galactosidase: GLB1 (136166547).
- alpha-D-Glucose <=> alpha-D-Glucose 6-phosphate. ATP + alpha-D-Glucose <=> ADP + alpha-D-Glucose 6-phosphate (R01786, EC 2.7.1.1, 2.7.1.2). Catalysed by hexokinase: HK1 (136159820), HKDC1 (136159821), HK2 (136164537), HK3 (136167224); glucokinase: GCK (136170326).
- alpha-D-Glucose 6-phosphate <=> alpha-D-Glucose. alpha-D-Glucose 6-phosphate + H2O <=> alpha-D-Glucose + Orthophosphate (R01788, EC 3.1.3.9). Catalysed by glucose-6-phosphatase: G6PC1 (136149185), G6PC3 (136149243), G6PC2 (136164236).
- alpha-D-Galactosyl-(1->3)-1D-myo-inositol <=> D-Galactose + myo-Inositol. alpha-D-Galactosyl-(1->3)-1D-myo-inositol + H2O <=> myo-Inositol + D-Galactose (R01194, EC 3.2.1.22). Catalysed by alpha-galactosidase: GLA (136153330).
- Raffinose => Sucrose. Raffinose + H2O <=> D-Galactose + Sucrose (R01103, EC 3.2.1.22). Catalysed by alpha-galactosidase: GLA.
- Sucrose => D-Glucose + D-Fructose. Sucrose + H2O <=> D-Fructose + D-Glucose (R00801, EC 3.2.1.10, 3.2.1.20, 3.2.1.48). Catalysed by sucrase-isomaltase: SI (136173261); maltase-glucoamylase: MGAM (136170351), 136170352; lysosomal alpha-glucosidase: GAA (136149649); neutral alpha-glucosidase C: GANC (136172195).
- Melibiose => D-Galactose + D-Glucose. Melibiose + H2O <=> D-Galactose + D-Glucose (R01101, EC 3.2.1.22). Catalysed by alpha-galactosidase: GLA.
- Stachyose => D-Galactose + Raffinose. Stachyose + H2O <=> Raffinose + D-Galactose (R03634, EC 3.2.1.22). Catalysed by alpha-galactosidase: GLA.
- D-Gal alpha 1->6D-Gal alpha 1->6D-Glucose => Melibiose + D-Galactose. D-Gal alpha 1->6D-Gal alpha 1->6D-Glucose + H2O <=> D-Galactose + Melibiose (R05549, EC 3.2.1.22). Catalysed by alpha-galactosidase: GLA.
- D-Glucose 1-phosphate <=> UDP-glucose. UTP + D-Glucose 1-phosphate <=> Diphosphate + UDP-glucose (R00289, EC 2.7.7.9). Catalysed by UTP--glucose-1-phosphate uridylyltransferase: UGP2 (136164296).
- D-Glucose 1-phosphate <=> alpha-D-Glucose 6-phosphate (R00959, EC 5.4.2.2). Catalysed by phosphoglucomutase: PGM1 (136150853); phosphoglucomutase / phosphopentomutase: PGM2 (136147867).
- 3-beta-D-Galactosyl-sn-glycerol <=> Glycerol + D-Galactose. 3-beta-D-Galactosyl-sn-glycerol + H2O <=> D-Galactose + Glycerol (R01104, EC 3.2.1.22). Catalysed by alpha-galactosidase: GLA.
- Epimelibiose <=> D-Mannose + D-Galactose. Epimelibiose + H2O <=> D-Mannose + D-Galactose (R01329, EC 3.2.1.22). Catalysed by alpha-galactosidase: GLA.
- Melibiitol <=> D-Sorbitol + D-Galactose. Melibiitol + H2O <=> D-Sorbitol + D-Galactose (R02926, EC 3.2.1.22). Catalysed by alpha-galactosidase: GLA.

The pathway described above: Galactose metabolism - Muntiacus reevesi (Reeves' muntjac)
KEGG pathway mree00052
Class: Metabolism > Carbohydrate metabolism

## Modules complete in this genome
- Galactose degradation, Leloir pathway, galactose => alpha-D-glucose-1P (M00632)
- UDP-Gal biosynthesis, Gal => UDP-Gal (M00554)
